Regulon: Bradi3g58770 targets
Species: Brachypodium distachyon
Database: PlantRegMap
Method: promoter motif matches that lie in conserved elements or pass the FunTFBS conservation filter

Targets with a functional binding site (FunTFBS) (11):
Bradi1g00840, Bradi1g59951, Bradi1g65020, Bradi1g71580, Bradi3g05750, Bradi3g14940, Bradi3g30712, Bradi4g10030, Bradi4g40913, Bradi5g01490, Bradi5g24530

Targets with a motif in a conserved element (114):
Bradi1g05707, Bradi1g11876, Bradi1g12860, Bradi1g19500, Bradi1g21416, Bradi1g24132, Bradi1g24325, Bradi1g24330, Bradi1g25770, Bradi1g34070, Bradi1g38702, Bradi1g39206, Bradi1g42562, Bradi1g42594, Bradi1g42601, Bradi1g42680, Bradi1g43680, Bradi1g44920, Bradi1g47090, Bradi1g48721, Bradi1g48943, Bradi1g50180, Bradi1g50832, Bradi1g51242, Bradi1g55770,
Bradi1g57525, Bradi1g60340, Bradi1g61577, Bradi1g64110, Bradi1g64180, Bradi1g64232, Bradi1g66150, Bradi1g67190, Bradi1g67310, Bradi1g72960, Bradi1g75320, Bradi1g75430, Bradi1g76130, Bradi2g04003, Bradi2g06750, Bradi2g08400, Bradi2g08620, Bradi2g08907, Bradi2g08910, Bradi2g11284, Bradi2g12423, Bradi2g18030, Bradi2g20347, Bradi2g22320, Bradi2g26383,
Bradi2g26560, Bradi2g28613, Bradi2g35467, Bradi2g37770, Bradi2g44920, Bradi2g44970, Bradi2g47050, Bradi2g49010, Bradi2g49020, Bradi2g49300, Bradi2g49870, Bradi2g50420, Bradi2g51777, Bradi2g52380, Bradi2g53630, Bradi2g53640, Bradi2g54120, Bradi2g55280, Bradi2g56665, Bradi2g58912, Bradi3g07430, Bradi3g07730, Bradi3g10630, Bradi3g13650, Bradi3g14590,
Bradi3g18750, Bradi3g19010, Bradi3g26680, Bradi3g33070, Bradi3g36697, Bradi3g37463, Bradi3g37623, Bradi3g38950, Bradi3g39056, Bradi3g42560, Bradi3g49260, Bradi3g51170, Bradi3g53220, Bradi3g55475, Bradi3g55780, Bradi3g56300, Bradi3g56310, Bradi3g58660, Bradi4g01610, Bradi4g03864, Bradi4g08470, Bradi4g16280, Bradi4g20750, Bradi4g23356, Bradi4g23358,
Bradi4g27002, Bradi4g29080, Bradi4g32140, Bradi4g32660, Bradi4g37980, Bradi4g41880, Bradi4g44977, Bradi5g03830, Bradi5g10230, Bradi5g10490, Bradi5g10495, Bradi5g14720, Bradi5g17285, Bradi5g18750
